Pathway: One carbon pool by folate - Phyllostomus hastatus (greater spear-nosed bat)
KEGG pathway phas00670
Organism: Phyllostomus hastatus (greater spear-nosed bat) (Eukaryotes > Animals > Mammals > Chiroptera)
Derived from the reference map by orthology, which does not show that the pathway is active here.
Class: Metabolism > Metabolism of cofactors and vitamins

## C1-unit interconversion, eukaryotes (module M00141, complete in this genome)
1) Tetrahydrofolate <=> 5,10-Methylenetetrahydrofolate. 5,10-Methylenetetrahydrofolate + Glycine + H2O <=> Tetrahydrofolate + L-Serine (R00945, EC 2.1.2.1). Catalysed by glycine hydroxymethyltransferase: SHMT1 (123809200), SHMT2 (123812940).
2) 5,10-Methylenetetrahydrofolate <=> 5,10-Methenyltetrahydrofolate. 5,10-Methylenetetrahydrofolate + NADP+ <=> 5,10-Methenyltetrahydrofolate + NADPH (R01220, EC 1.5.1.5). Catalysed by methylenetetrahydrofolate dehydrogenase (NADP+) / methenyltetrahydrofolate cyclohydrolase / formyltetrahydrofolate synthetase: MTHFD1 (123807947). Alternatively: 5,10-Methylenetetrahydrofolate + NAD+ <=> 5,10-Methenyltetrahydrofolate + NADH (R01218, EC 1.5.1.15). Catalysed by methylenetetrahydrofolate dehydrogenase(NAD+) / 5,10-methenyltetrahydrofolate cyclohydrolase: MTHFD2 (123811404), MTHFD2L (123831166).
3) 5,10-Methenyltetrahydrofolate <=> 10-Formyltetrahydrofolate. 5,10-Methenyltetrahydrofolate + H2O <=> 10-Formyltetrahydrofolate + H+ (R01655, EC 3.5.4.9). Catalysed by methylenetetrahydrofolate dehydrogenase (NADP+) / methenyltetrahydrofolate cyclohydrolase / formyltetrahydrofolate synthetase: MTHFD1; methylenetetrahydrofolate dehydrogenase(NAD+) / 5,10-methenyltetrahydrofolate cyclohydrolase: MTHFD2, MTHFD2L.
4) 10-Formyltetrahydrofolate <=> Tetrahydrofolate. Tetrahydrofolate + Formate + ATP <=> ADP + Orthophosphate + 10-Formyltetrahydrofolate (R00943, EC 6.3.4.3). Catalysed by methylenetetrahydrofolate dehydrogenase (NADP+) / methenyltetrahydrofolate cyclohydrolase / formyltetrahydrofolate synthetase: MTHFD1; monofunctional C1-tetrahydrofolate synthase, mitochondrial: MTHFD1L (123822141).

## Methionine degradation (module M00035, complete in this genome)
1) L-Methionine => S-Adenosyl-L-methionine. Orthophosphate + Diphosphate + S-Adenosyl-L-methionine <=> ATP + L-Methionine + H2O (R00177, EC 2.5.1.6). Catalysed by S-adenosylmethionine synthetase: MAT2A (123811895), MAT2B (123812711), MAT1A (123821074).
2) S-Adenosyl-L-methionine => S-Adenosyl-L-homocysteine. S-Adenosyl-L-methionine + DNA cytosine <=> S-Adenosyl-L-homocysteine + 5-Methylcytosine in DNA (R04858, EC 2.1.1.37). Catalysed by DNA (cytosine-5)-methyltransferase 1: DNMT1 (123828318); DNA (cytosine-5)-methyltransferase 3: DNMT3A (123822554).
3) S-Adenosyl-L-homocysteine => L-Homocysteine. S-Adenosyl-L-homocysteine + H2O <=> Adenosine + L-Homocysteine (R00192, EC 3.13.2.1). Catalysed by adenosylhomocysteinase: AHCYL1 (123804683), AHCY (123814834), AHCYL2 (123829669).
4) L-Serine + L-Homocysteine => L-Cystathionine. L-Serine + L-Homocysteine <=> L-Cystathionine + H2O (R01290, EC 4.2.1.22). Catalysed by cystathionine beta-synthase: CBS (123828046).

## Betaine biosynthesis, choline => betaine (module M00555, complete in this genome)
1) Choline => Betaine aldehyde. Choline + Acceptor <=> Betaine aldehyde + Reduced acceptor (R01025, EC 1.1.99.1). Catalysed by choline dehydrogenase: CHDH (123814580).
2) Betaine aldehyde => Betaine. Betaine aldehyde + NAD+ + H2O <=> Betaine + NADH + 2 H+ (R02565, EC 1.2.1.8). Catalysed by aldehyde dehydrogenase family 7 member A1: ALDH7A1 (123818123). Alternatively: Betaine aldehyde + NADP+ + H2O <=> Betaine + NADPH + 2 H+ (R02566, EC 1.2.1.8). Catalysed by aldehyde dehydrogenase family 7 member A1: ALDH7A1.

## Betaine metabolism, animals, betaine => glycine (module M00974, complete in this genome)
1) Betaine => N,N-Dimethylglycine. Betaine + L-Homocysteine <=> N,N-Dimethylglycine + L-Methionine (R02821, EC 2.1.1.5). Catalysed by betaine-homocysteine S-methyltransferase: BHMT (123824717).
2) N,N-Dimethylglycine => Sarcosine. N,N-Dimethylglycine + Tetrahydrofolate + Electron-transferring flavoprotein <=> Sarcosine + 5,10-Methylenetetrahydrofolate + Reduced electron-transferring flavoprotein (R01565, EC 1.5.8.4). Catalysed by dimethylglycine dehydrogenase: DMGDH (123824645).
3) Sarcosine => Glycine. Sarcosine + Tetrahydrofolate + Electron-transferring flavoprotein <=> Glycine + 5,10-Methylenetetrahydrofolate + Reduced electron-transferring flavoprotein (R00611, EC 1.5.8.3). Catalysed by sarcosine dehydrogenase: SARDH (123823382).

## Further reactions
L-Cystathionine => L-Cysteine. L-Cystathionine + H2O <=> L-Cysteine + Ammonia + 2-Oxobutanoate (R01001, EC 4.4.1.1). Catalysed by cystathionine gamma-lyase: CTH (123816458).
5-Methyltetrahydrofolate <=> Tetrahydrofolate. 5-Methyltetrahydrofolate + L-Homocysteine <=> Tetrahydrofolate + L-Methionine (R00946, EC 2.1.1.13). Catalysed by 5-methyltetrahydrofolate--homocysteine methyltransferase: MTR (123805147).
Tetrahydrofolate <=> 5,10-Methylenetetrahydrofolate. [Protein]-S8-aminomethyldihydrolipoyllysine + Tetrahydrofolate <=> Dihydrolipoylprotein + 5,10-Methylenetetrahydrofolate + Ammonia (R04125, EC 2.1.2.10). Catalysed by glycine cleavage system T protein (aminomethyltransferase): AMT (123830703).
5,10-Methylenetetrahydrofolate => 5-Methyltetrahydrofolate. 5-Methyltetrahydrofolate + NADP+ <=> 5,10-Methylenetetrahydrofolate + NADPH + H+ (R01224, EC 1.5.1.53). Catalysed by methylenetetrahydrofolate reductase (NADPH): MTHFR (123831738).
5,10-Methylenetetrahydrofolate <=> Dihydrofolate. dUMP + 5,10-Methylenetetrahydrofolate <=> Dihydrofolate + dTMP (R02101, EC 2.1.1.45). Catalysed by thymidylate synthase: TYMS (123826006).
Dihydrofolate <=> Tetrahydrofolate. Tetrahydrofolate + NAD+ <=> Dihydrofolate + NADH + H+ (R00936, EC 1.5.1.3). Catalysed by dihydrofolate reductase: DHFR (123824743).
Dihydrofolate <=> Tetrahydrofolate. Tetrahydrofolate + NADP+ <=> Dihydrofolate + NADPH + H+ (R00939, EC 1.5.1.3). Catalysed by dihydrofolate reductase: DHFR.
5,10-Methenyltetrahydrofolate => Folinic acid. Folinic acid <=> 5,10-Methenyltetrahydrofolate + H2O (R02300, EC 2.1.2.10). Catalysed by glycine cleavage system T protein (aminomethyltransferase): AMT.
Folinic acid => 5,10-Methenyltetrahydrofolate. ATP + Folinic acid + H+ <=> ADP + Orthophosphate + 5,10-Methenyltetrahydrofolate (R02301, EC 6.3.3.2). Catalysed by 5-formyltetrahydrofolate cyclo-ligase: 123809672.
5,10-Methenyltetrahydrofolate <=> 5-Formiminotetrahydrofolate. 5-Formiminotetrahydrofolate + H+ <=> 5,10-Methenyltetrahydrofolate + Ammonia (R02302, EC 4.3.1.4). Catalysed by glutamate formiminotransferase / formiminotetrahydrofolate cyclodeaminase: FTCD (123828017).
5-Formiminotetrahydrofolate <=> Tetrahydrofolate. 5-Formiminotetrahydrofolate + L-Glutamate <=> Tetrahydrofolate + N-Formimino-L-glutamate (R02287, EC 2.1.2.5). Catalysed by glutamate formiminotransferase / formiminotetrahydrofolate cyclodeaminase: FTCD.
5,10-Methenyltetrahydrofolate => Tetrahydrofolate. 5'-Phosphoribosylglycinamide + 5,10-Methenyltetrahydrofolate + H2O <=> 5'-Phosphoribosyl-N-formylglycinamide + Tetrahydrofolate (R04326, EC 2.1.2.2). Catalysed by phosphoribosylamine--glycine ligase / phosphoribosylglycinamide formyltransferase / phosphoribosylformylglycinamidine cyclo-ligase: GART (123828053).
Folinic acid => Tetrahydrofolate. Folinic acid + L-Glutamate <=> Tetrahydrofolate + N-Formyl-L-glutamate (R03189, EC 2.1.2.5). Catalysed by glutamate formiminotransferase / formiminotetrahydrofolate cyclodeaminase: FTCD.
10-Formyltetrahydrofolate => Tetrahydrofolate. 10-Formyltetrahydrofolate + NADP+ + H2O <=> Tetrahydrofolate + CO2 + NADPH + H+ (R00941, EC 1.5.1.6). Catalysed by formyltetrahydrofolate dehydrogenase: ALDH1L2 (123810697), ALDH1L1 (123825970).
10-Formyltetrahydrofolate <=> Tetrahydrofolate. 10-Formyltetrahydrofolate + 5'-Phosphoribosylglycinamide <=> Tetrahydrofolate + 5'-Phosphoribosyl-N-formylglycinamide (R04325, EC 2.1.2.2). Catalysed by phosphoribosylamine--glycine ligase / phosphoribosylglycinamide formyltransferase / phosphoribosylformylglycinamidine cyclo-ligase: GART.
10-Formyltetrahydrofolate <=> Tetrahydrofolate. 10-Formyltetrahydrofolate + 1-(5'-Phosphoribosyl)-5-amino-4-imidazolecarboxamide <=> Tetrahydrofolate + 1-(5'-Phosphoribosyl)-5-formamido-4-imidazolecarboxamide (R04560, EC 2.1.2.3). Catalysed by phosphoribosylaminoimidazolecarboxamide formyltransferase / IMP cyclohydrolase: ATIC (123829906).
Glycine + S-Adenosyl-L-methionine => Sarcosine + S-Adenosyl-L-homocysteine. S-Adenosyl-L-methionine + Glycine <=> S-Adenosyl-L-homocysteine + Sarcosine (R00367, EC 2.1.1.20). Catalysed by glycine N-methyltransferase: GNMT (123821630).
L-Homocysteine => L-Methionine. S-Methyl-L-methionine + L-Homocysteine <=> 2 L-Methionine (R11063, EC 2.1.1.10). Catalysed by homocysteine S-methyltransferase: BHMT2 (123824646).
Folate => Tetrahydrofolate. Tetrahydrofolate + 2 NAD+ <=> Folate + 2 NADH + 2 H+ (R00937, EC 1.5.1.3). Catalysed by dihydrofolate reductase: DHFR.
Folate => Tetrahydrofolate. Tetrahydrofolate + 2 NADP+ <=> Folate + 2 NADPH + 2 H+ (R00940, EC 1.5.1.3). Catalysed by dihydrofolate reductase: DHFR.
Folate <=> Dihydrofolate. Dihydrofolate + NAD+ <=> Folate + NADH + H+ (R02235, EC 1.5.1.3). Catalysed by dihydrofolate reductase: DHFR.
Folate <=> Dihydrofolate. Dihydrofolate + NADP+ <=> Folate + NADPH + H+ (R02236, EC 1.5.1.3). Catalysed by dihydrofolate reductase: DHFR.

## Other genes on the map
GLDC (123820155): glycine dehydrogenase (decarboxylating), mitochondrial isoform X1 [K00281; EC 1.4.4.2]
DLD (123811790): dihydrolipoyl dehydrogenase, mitochondrial isoform X1 [K00382; EC 1.8.1.4]
GCSH (123805904): glycine cleavage system H protein, mitochondrial [K02437]
123822666: glycine cleavage system H protein [K02437]
123825764: glycine cleavage system H protein [K02437]

## Modules complete in this genome
Methionine degradation (M00035)
C1-unit interconversion, eukaryotes (M00141)
Cysteine biosynthesis, homocysteine + serine => cysteine (M00338)
Betaine biosynthesis, choline => betaine (M00555)
Glycine cleavage system (M00621)
Betaine metabolism, animals, betaine => glycine (M00974)
